L-lysine degradation via saccharopine pathway in Microvirga brassicacearum

Class: Amino-acid degradation. Proteins placed by automatic annotation (unreviewed entries).

Sub-pathway: glutaryl-CoA from L-lysine
Step 6 of 6: dihydrolipoyllysine-residue succinyltransferase (EC 2.3.1.61). Genes: odhB (FEZ63_21830, A0A5N3P4R2)
  N(6)-[(R)-dihydrolipoyl]-L-lysyl-[protein] + succinyl-CoA = N(6)-[(R)-S(8)-succinyldihydrolipoyl]-L-lysyl-[protein] + CoA [RHEA:15213]
